Heme O biosynthesis in Nocardioides agri

Class: Porphyrin-containing compound metabolism. Proteins placed by automatic annotation (unreviewed entries).

Sub-pathway: heme O from protoheme
Step 1 of 1: heme o synthase (EC 2.5.1.141). Genes: ctaB (GON03_22820, A0A6L6XXA6)
  heme b + (2E,6E)-farnesyl diphosphate + H2O = Fe(II)-heme o + diphosphate [RHEA:28070]
